Predicted complex APOBEC3D-CDKN2AIP-DDX28-FASTKD2 and others
Organism: Homo sapiens
Complex Portal accession: CPX-22552

Components:
- MRPL45 (UniProt A0A087X2D5)
- APOBEC3D (UniProt B2CML4)
- NDUFAB1 (Acyl carrier protein, mitochondrial, UniProt O14561)
- MRPL33 (Large ribosomal subunit protein bL33m, UniProt O75394)
- TRUB2 (Pseudouridylate synthase TRUB2, mitochondrial, UniProt O95900)
- MRPL3 (Large ribosomal subunit protein uL3m, UniProt P09001)
- MRPL19 (Large ribosomal subunit protein bL19m, UniProt P49406)
- MRPL12 (Large ribosomal subunit protein bL12m, UniProt P52815)
- PRR3 (Proline-rich protein 3, UniProt P79522)
- MRPS25 (Small ribosomal subunit protein mS25, UniProt P82663)
- MRPL28 (Large ribosomal subunit protein bL28m, UniProt Q13084)
- MRPL49 (Large ribosomal subunit protein mL49, UniProt Q13405)
- TRA2A (Transformer-2 protein homolog alpha, UniProt Q13595)
- MRPL58 (Large ribosomal subunit protein mL62, UniProt Q14197)
- OXA1L (Mitochondrial inner membrane protein OXA1L, UniProt Q15070)
- RBMS2 (RNA-binding motif, single-stranded-interacting protein 2, UniProt Q15434)
- MRPL23 (Large ribosomal subunit protein uL23m, UniProt Q16540)
- HNRNPUL2 (Heterogeneous nuclear ribonucleoprotein U-like protein 2, UniProt Q1KMD3)
- MRPL51 (Large ribosomal subunit protein mL51, UniProt Q4U2R6)
- MRPL2 (Large ribosomal subunit protein uL2m, UniProt Q5T653)
- RPUSD3 (Mitochondrial mRNA pseudouridine synthase RPUSD3, UniProt Q6P087)
- MRPL54 (Large ribosomal subunit protein mL54, UniProt Q6P161)
- MRPL14 (Large ribosomal subunit protein uL14m, UniProt Q6P1L8)
- RBMS3 (RNA-binding motif, single-stranded-interacting protein 3, UniProt Q6XE24)
- MRPL55 (Large ribosomal subunit protein mL55, UniProt Q7Z7F7)
- MRPL10 (Large ribosomal subunit protein uL10m, UniProt Q7Z7H8)
- MRPL52 (Large ribosomal subunit protein mL52, UniProt Q86TS9)
- RBM45 (RNA-binding protein 45, UniProt Q8IUH3)
- MRPL41 (Large ribosomal subunit protein mL41, UniProt Q8IXM3)
- SUPV3L1 (ATP-dependent RNA helicase SUPV3L1, mitochondrial, UniProt Q8IYB8)
- RBIS (Ribosomal biogenesis factor, UniProt Q8N0T1)
- MRPL50 (Large ribosomal subunit protein mL50, UniProt Q8N5N7)
- MRPL43 (Large ribosomal subunit protein mL43, UniProt Q8N983)
- GADD45GIP1 (Large ribosomal subunit protein mL64, UniProt Q8TAE8)
- MRPL30 (Large ribosomal subunit protein uL30m, UniProt Q8TCC3)
- GFM2 (Ribosome-releasing factor 2, mitochondrial, UniProt Q969S9)
- MRPL24 (Large ribosomal subunit protein uL24m, UniProt Q96A35)
- RPUSD4 (Pseudouridylate synthase RPUSD4, mitochondrial, UniProt Q96CM3)
- MSI2 (RNA-binding protein Musashi homolog 2, UniProt Q96DH6)
- MRPL38 (Large ribosomal subunit protein mL38, UniProt Q96DV4)
- MALSU1 (Mitochondrial assembly of ribosomal large subunit protein 1, UniProt Q96EH3)
- MRPL53 (Large ribosomal subunit protein mL53, UniProt Q96EL3)
- MRPL48 (Large ribosomal subunit protein mL48, UniProt Q96GC5)
- FUBP3 (Far upstream element-binding protein 3, UniProt Q96I24)
- ZFR (Zinc finger RNA-binding protein, UniProt Q96KR1)
- STRBP (Spermatid perinuclear RNA-binding protein, UniProt Q96SI9)
- MRPL34 (Large ribosomal subunit protein bL34m, UniProt Q9BQ48)
- MRPL57 (Large ribosomal subunit protein mL63, UniProt Q9BQC6)
- MRPL32 (Large ribosomal subunit protein bL32m, UniProt Q9BYC8)
- MRPL20 (Large ribosomal subunit protein bL20m, UniProt Q9BYC9)
- MRPL13 (Large ribosomal subunit protein uL13m, UniProt Q9BYD1)
- MRPL9 (Large ribosomal subunit protein bL9m, UniProt Q9BYD2)
- MRPL4 (Large ribosomal subunit protein uL4m, UniProt Q9BYD3)
- MRPL1 (Large ribosomal subunit protein uL1m, UniProt Q9BYD6)
- HELZ2 (3'-5' exoribonuclease HELZ2, UniProt Q9BYK8)
- MRPL37 (Large ribosomal subunit protein mL37, UniProt Q9BZE1)
- MRPL18 (Large ribosomal subunit protein uL18m, UniProt Q9H0U6)
- MRPL46 (Large ribosomal subunit protein mL46, UniProt Q9H2W6)
- MRPL44 (Large ribosomal subunit protein mL44, UniProt Q9H9J2)
- MRM3 (rRNA methyltransferase 3, mitochondrial, UniProt Q9HC36)
- MRPL47 (Large ribosomal subunit protein uL29m, UniProt Q9HD33)
- MRPS30 (Large ribosomal subunit protein mL65, UniProt Q9NP92)
- NGRN (Neugrin, UniProt Q9NPE2)
- MRPL40 (Large ribosomal subunit protein mL40, UniProt Q9NQ50)
- MRPL17 (Large ribosomal subunit protein bL17m, UniProt Q9NRX2)
- DDX28 (Probable ATP-dependent RNA helicase DDX28, UniProt Q9NUL7)
- MRPS18A (Large ribosomal subunit protein mL66, UniProt Q9NVS2)
- MRPL22 (Large ribosomal subunit protein uL22m, UniProt Q9NWU5)
- MRPL16 (Large ribosomal subunit protein uL16m, UniProt Q9NX20)
- CDKN2AIP (CDKN2A-interacting protein, UniProt Q9NXV6)
- MRPL39 (Large ribosomal subunit protein mL39, UniProt Q9NYK5)
- FASTKD2 (FAST kinase domain-containing protein 2, mitochondrial, UniProt Q9NYY8)
- MRPL35 (Large ribosomal subunit protein bL35m, UniProt Q9NZE8)
- MRPL15 (Large ribosomal subunit protein uL15m, UniProt Q9P015)
- MRPL27 (Large ribosomal subunit protein bL27m, UniProt Q9P0M9)
- SLC25A10 (Mitochondrial dicarboxylate carrier, UniProt Q9UBX3)
- YARS2 (Tyrosine--tRNA ligase, mitochondrial, UniProt Q9Y2Z4)
- MRPL11 (Large ribosomal subunit protein uL11m, UniProt Q9Y3B7)
- MRPL42 (Large ribosomal subunit protein mL42, UniProt Q9Y6G3)

hu.MAP: huMAP3_06589.1
Evidence: machine learning method evidence used in automatic assertion (ECO:0008004)